2-deoxy-D-ribose 1-phosphate degradation in Blautia argi

Class: Carbohydrate degradation. Proteins placed by automatic annotation (unreviewed entries).

Sub-pathway: D-glyceraldehyde 3-phosphate and acetaldehyde from 2-deoxy-alpha-D-ribose 1-phosphate
Step 2 of 2: deoxyribose-phosphate aldolase (EC 4.1.2.4). Genes: deoC (DQQ01_04450, A0A2Z4U901)
  2-deoxy-D-ribose 5-phosphate = D-glyceraldehyde 3-phosphate + acetaldehyde [RHEA:12821]
